# Steroid degradation - Lelliottia jeotgali
KEGG pathway lef00984
Organism: Lelliottia jeotgali (Prokaryotes > Bacteria > Enterobacteria > Lelliottia)
Genes are placed on KEGG's reference pathway by orthology. The organism may not use every step.
Class: Metabolism > Xenobiotics biodegradation and metabolism

## Reactions
* 3-[(3aS,4S,5R,7aS)-5-Hydroxy-7a-methyl-1-oxooctahydro-1H-inden-4-yl]-3-oxopropanoyl-CoA => Acetyl-CoA + (3aS,4S,5R,7aS)-5-Hydroxy-7a-methyl-1-oxooctahydro-1H-indene-4-carboxyl-CoA. 3-[(3aS,4S,5R,7aS)-5-Hydroxy-7a-methyl-1-oxooctahydro-1H-inden-4-yl]-3-oxopropanoyl-CoA + CoA <=> (3aS,4S,5R,7aS)-5-Hydroxy-7a-methyl-1-oxooctahydro-1H-indene-4-carboxyl-CoA + Acetyl-CoA (R13479, EC 2.3.1.16). Catalysed by acetyl-CoA acyltransferase: LJPFL01_2957, LJPFL01_4066.
* 9-Carboxy-6-methyl-3,7-dioxononanoyl-CoA => Acetyl-CoA + 7-Carboxy-4-methyl-5-oxoheptanoyl-CoA. 9-Carboxy-6-methyl-3,7-dioxononanoyl-CoA + CoA <=> 7-Carboxy-4-methyl-5-oxoheptanoyl-CoA + Acetyl-CoA (R13483, EC 2.3.1.16). Catalysed by acetyl-CoA acyltransferase: LJPFL01_2957, LJPFL01_4066.
* 3,24-Dioxocholest-4-en-26-oyl-CoA => Propanoyl-CoA + 3-Oxochol-4-en-24-oyl-CoA. 3,24-Dioxocholest-4-en-26-oyl-CoA + CoA <=> 3-Oxochol-4-en-24-oyl-CoA + Propanoyl-CoA (R13467, EC 2.3.1.16). Catalysed by acetyl-CoA acyltransferase: LJPFL01_2957, LJPFL01_4066.
* 3,22-Dioxochol-4-en-24-oyl-CoA => Acetyl-CoA + 3-Oxopregnene-20-carboxyl-CoA. 3,22-Dioxochol-4-en-24-oyl-CoA + CoA <=> 3-Oxopregnene-20-carboxyl-CoA + Acetyl-CoA (R13471, EC 2.3.1.16). Catalysed by acetyl-CoA acyltransferase: LJPFL01_2957, LJPFL01_4066.
